Organism: Clupea harengus. Proteins placed by automatic annotation (unreviewed entries).

Member: 3-hydroxyacyl-[acyl-carrier-protein] dehydratase (EC 4.2.1.59); 3-oxoacyl-[acyl-carrier-protein] reductase (EC 1.1.1.100); beta-ketoacyl-[acyl-carrier-protein] synthase I (EC 2.3.1.41); [acyl-carrier-protein] S-malonyltransferase (EC 2.3.1.39); enoyl-[acyl-carrier-protein] reductase (NADPH, Re-specific) (EC 1.3.1.39); enoyl-[acyl-carrier-protein] reductase (EC 1.3.1.104); oleoyl-[acyl-carrier-protein] hydrolase (EC 3.1.2.14); [acyl-carrier-protein] S-acetyltransferase (EC 2.3.1.38). Genes: fasn (A0A6P3VFB9)
  a (3R)-hydroxyacyl-[ACP] = a (2E)-enoyl-[ACP] + H2O [RHEA:13097]
  (3R)-hydroxydecanoyl-[ACP] = (2E)-decenoyl-[ACP] + H2O [RHEA:41860]
  a (3R)-hydroxyacyl-[ACP] + NADP(+) = a 3-oxoacyl-[ACP] + NADPH + H(+) [RHEA:17397]
  a fatty acyl-[ACP] + malonyl-[ACP] + H(+) = a 3-oxoacyl-[ACP] + holo-[ACP] + CO2 [RHEA:22836]
  holo-[ACP] + malonyl-CoA = malonyl-[ACP] + CoA [RHEA:41792]
  tetradecanoyl-[ACP] + malonyl-[ACP] + H(+) = 3-oxohexadecanoyl-[ACP] + holo-[ACP] + CO2 [RHEA:41900]
  octanoyl-[ACP] + malonyl-[ACP] + H(+) = 3-oxodecanoyl-[ACP] + holo-[ACP] + CO2 [RHEA:41852]
  decanoyl-[ACP] + malonyl-[ACP] + H(+) = 3-oxododecanoyl-[ACP] + holo-[ACP] + CO2 [RHEA:41868]
  hexanoyl-[ACP] + malonyl-[ACP] + H(+) = 3-oxooctanoyl-[ACP] + holo-[ACP] + CO2 [RHEA:41836]
  dodecanoyl-[ACP] + malonyl-[ACP] + H(+) = 3-oxotetradecanoyl-[ACP] + holo-[ACP] + CO2 [RHEA:41884]
  butanoyl-[ACP] + malonyl-[ACP] + H(+) = 3-oxohexanoyl-[ACP] + holo-[ACP] + CO2 [RHEA:41820]
  a 2,3-saturated acyl-[ACP] + NADP(+) = a (2E)-enoyl-[ACP] + NADPH + H(+) [RHEA:22564]
  (3R)-hydroxyhexadecanoyl-[ACP] = (2E)-hexadecenoyl-[ACP] + H2O [RHEA:41908]
  3-oxohexanoyl-[ACP] + NADPH + H(+) = (3R)-hydroxyhexanoyl-[ACP] + NADP(+) [RHEA:41824]
  hexadecanoyl-[ACP] + malonyl-[ACP] + H(+) = 3-oxooctadecanoyl-[ACP] + holo-[ACP] + CO2 [RHEA:41916]
  (3R)-hydroxyhexanoyl-[ACP] = (2E)-hexenoyl-[ACP] + H2O [RHEA:41828]
  3-oxodecanoyl-[ACP] + NADPH + H(+) = (3R)-hydroxydecanoyl-[ACP] + NADP(+) [RHEA:41856]
  (3R)-hydroxytetradecanoyl-[ACP] = (2E)-tetradecenoyl-[ACP] + H2O [RHEA:41892]
  3-oxooctanoyl-[ACP] + NADPH + H(+) = (3R)-hydroxyoctanoyl-[ACP] + NADP(+) [RHEA:41840]
  (3R)-hydroxydodecanoyl-[ACP] = (2E)-dodecenoyl-[ACP] + H2O [RHEA:41876]
  3-oxohexadecanoyl-[ACP] + NADPH + H(+) = (3R)-hydroxyhexadecanoyl-[ACP] + NADP(+) [RHEA:41904]
  (3R)-hydroxyoctanoyl-[ACP] = (2E)-octenoyl-[ACP] + H2O [RHEA:41844]
  (3R)-hydroxybutanoyl-[ACP] = (2E)-butenoyl-[ACP] + H2O [RHEA:41808]
  (2E)-butenoyl-[ACP] + NADPH + H(+) = butanoyl-[ACP] + NADP(+) [RHEA:41812]
  3-oxobutanoyl-[ACP] + NADPH + H(+) = (3R)-hydroxybutanoyl-[ACP] + NADP(+) [RHEA:41804]
  tetradecanoyl-[ACP] + H2O = tetradecanoate + holo-[ACP] + H(+) [RHEA:30123]
  (2E)-hexenoyl-[ACP] + NADPH + H(+) = hexanoyl-[ACP] + NADP(+) [RHEA:41832]
  (2E)-hexadecenoyl-[ACP] + NADPH + H(+) = hexadecanoyl-[ACP] + NADP(+) [RHEA:41912]
  holo-[ACP] + acetyl-CoA = acetyl-[ACP] + CoA [RHEA:41788]
  hexadecanoyl-[ACP] + H2O = hexadecanoate + holo-[ACP] + H(+) [RHEA:41932]
  3-oxooctadecanoyl-[ACP] + NADPH + H(+) = (3R)-hydroxyoctadecanoyl-[ACP] + NADP(+) [RHEA:41920]
  (2E)-tetradecenoyl-[ACP] + NADPH + H(+) = tetradecanoyl-[ACP] + NADP(+) [RHEA:41896]
  (2E)-octenoyl-[ACP] + NADPH + H(+) = octanoyl-[ACP] + NADP(+) [RHEA:41848]
  (3R)-hydroxyoctadecanoyl-[ACP] = (2E)-octadecenoyl-[ACP] + H2O [RHEA:41924]
  (2E)-octadecenoyl-[ACP] + NADPH + H(+) = octadecanoyl-[ACP] + NADP(+) [RHEA:41928]
  acetyl-[ACP] + malonyl-[ACP] + H(+) = 3-oxobutanoyl-[ACP] + holo-[ACP] + CO2 [RHEA:41800]
  3-oxotetradecanoyl-[ACP] + NADPH + H(+) = (3R)-hydroxytetradecanoyl-[ACP] + NADP(+) [RHEA:41888]
  (2E)-decenoyl-[ACP] + NADPH + H(+) = decanoyl-[ACP] + NADP(+) [RHEA:41864]
  (2E)-dodecenoyl-[ACP] + NADPH + H(+) = dodecanoyl-[ACP] + NADP(+) [RHEA:41880]
  3-oxododecanoyl-[ACP] + NADPH + H(+) = (3R)-hydroxydodecanoyl-[ACP] + NADP(+) [RHEA:41872]
Member: very-long-chain 3-oxoacyl-CoA synthase (EC 2.3.1.199). Genes: elovl1b (A0A6P3VQ81), LOC105904199 (A0A6P3W3Y1), elovl4a (A0A6P3W9B3), elovl7b (A0A6P3WG95), elovl1a (A0A8M1K7V6)
  a very-long-chain acyl-CoA + malonyl-CoA + H(+) = a very-long-chain 3-oxoacyl-CoA + CO2 + CoA [RHEA:32727]
Member: very-long-chain 3-oxoacyl-CoA synthase (EC 2.3.1.199). Genes: elovl6 (A0A6P3W5A5)
  a very-long-chain acyl-CoA + malonyl-CoA + H(+) = a very-long-chain 3-oxoacyl-CoA + CO2 + CoA [RHEA:32727]
  hexadecanoyl-CoA + malonyl-CoA + H(+) = 3-oxooctadecanoyl-CoA + CO2 + CoA [RHEA:35315]
  (9Z,12Z,15Z)-octadecatrienoyl-CoA + malonyl-CoA + H(+) = (11Z,14Z,17Z)-3-oxoeicosatrienoyl-CoA + CO2 + CoA [RHEA:36523]
  (9Z,12Z)-octadecadienoyl-CoA + malonyl-CoA + H(+) = (11Z,14Z)-3-oxoicosa-11,14-dienoyl-CoA + CO2 + CoA [RHEA:36503]
  (9Z)-octadecenoyl-CoA + malonyl-CoA + H(+) = 3-oxo-(11Z)-eicosenoyl-CoA + CO2 + CoA [RHEA:36511]
  (9Z)-hexadecenoyl-CoA + malonyl-CoA + H(+) = 3-oxo-(11Z)-octadecenoyl-CoA + CO2 + CoA [RHEA:39675]
  dodecanoyl-CoA + malonyl-CoA + H(+) = 3-oxotetradecanoyl-CoA + CO2 + CoA [RHEA:60140]
  tetradecanoyl-CoA + malonyl-CoA + H(+) = 3-oxohexadecanoyl-CoA + CO2 + CoA [RHEA:39167]
Member: very-long-chain 3-oxoacyl-CoA synthase (EC 2.3.1.199). Genes: elovl6l (A0A6P3VWN1)
  a very-long-chain acyl-CoA + malonyl-CoA + H(+) = a very-long-chain 3-oxoacyl-CoA + CO2 + CoA [RHEA:32727]
  hexadecanoyl-CoA + malonyl-CoA + H(+) = 3-oxooctadecanoyl-CoA + CO2 + CoA [RHEA:35315]
  tetradecanoyl-CoA + malonyl-CoA + H(+) = 3-oxohexadecanoyl-CoA + CO2 + CoA [RHEA:39167]
  dodecanoyl-CoA + malonyl-CoA + H(+) = 3-oxotetradecanoyl-CoA + CO2 + CoA [RHEA:60140]
Member: [acyl-carrier-protein] S-malonyltransferase (EC 2.3.1.39). Genes: LOC105889243 (A0A6P3VFA8), mcat (A0A6P3VWZ9), pks1 (A0A6P8GM70)
  holo-[ACP] + malonyl-CoA = malonyl-[ACP] + CoA [RHEA:41792]
Member: very-long-chain (3R)-3-hydroxyacyl-CoA dehydratase (EC 4.2.1.134). Genes: hacd3 (A0A6P3VJV0), LOC105899885 (A0A6P3VVT2), hacd1 (A0A6P8GLS2), hacd4 (A0A6P8GSJ0), hacd2 (A0A8M1KEM8)
  a very-long-chain (3R)-3-hydroxyacyl-CoA = a very-long-chain (2E)-enoyl-CoA + H2O [RHEA:45812]
  (3R)-hydroxyhexadecanoyl-CoA = (2E)-hexadecenoyl-CoA + H2O [RHEA:39159]

Pathway: fatty acid biosynthesis (lipid metabolism) in Clupea harengus.
